UDP-β-L-rhamnose biosynthesis

Organism: Zea mays P39
Source: MaizeGDB_E2P2_P39 E2P2 pathway table (computationally predicted pathway/genome database)

Identifier: PWY-3261
Synonyms: UDP-L-rhamnose biosynthesis
Pathway class: UDP-sugar Biosynthesis
Evidence in the reference record: computational

Summary (from the reference record of this pathway):
General Information: L-Rhamnose is a component of the plant cell wall pectic polysaccharides rhamnogalacturonan I and rhamnogalacturonan II and is also present in diverse secondary metabolites incliding anthocyanins, flavonoids and triterpenoids. Rhamnosyl transferases have been shown to utilize UDP-β-L-rhamnose as the donor substrate [PMID 1939145, 15020741], although in mung bean (Vigna radiata), both dTDP-β-L-Rhamnose and UDP-β-L-rhamnose were reported to act as sugar donors for the rhamnosylation of flavonoids [PMID 13864832]. In general UDP-D-glucose is used in plants rather than dTDP-D-glucose as a precursor in the de novo synthesis of L-rhamnose. Pathway Characteristics: Although the biosynthesis of UDP-L-rhamnose from UDP-D-glucose in Arabidopsis is thought to occur in one step through trifunctional enzymes (see reaction UDP-α-D-glucose + NADPH + H+ = UDP-L-rhamnose + NADP+ + H2O) [PMID 11554483], a second route has been postulated which presumes two enzymatic steps: first the conversion of UDP-D-glucose into UDP-4-keto-6-deoxy-L-mannose via an unidentified UDP-D-glucose-4,6-dehydratase followed by a final conversion to UDP-L-rhamnose via NRS/ER, an enzyme which has been shown to be able to catalyse in vitro the conversion of UDP-4-keto-6-deoxy-L-mannose into UDP-L-rhamnose [PMID 15020741]. To date RHM1 (a paralog of MUM4 which has been postulated to have the trifunctional activity mention hereabove) has been shown to possess a dehydratase domain that can catalyze the conversion of UDP-D-glucose into the reaction intermediate UDP-4-dehydro-6-deoxy-D-glucose; the enzyme could not however be fully expressed in E. coli [PMID 16766693].

Steps:
1. UDP-α-D-glucose => H2O + UDP-4-dehydro-6-deoxy-α-D-glucose (EC 4.2.1.76; UDP-GLUCOSE-46-DEHYDRATASE-RXN)
   enzyme: UDP-glucose 4,6-dehydratase, encoded by Zm00040ab013470, Zm00040ab066720, Zm00040ab221340, Zm00040ab224330, Zm00040ab302790, Zm00040ab356770, Zm00040ab399900, Zm00040ab399930, Zm00040ab408450, Zm00040ab422640
2. UDP-4-dehydro-6-deoxy-α-D-glucose <=> UDP-4-dehydro-β-L-rhamnose (EC 5.1.3; RXN-18332)
   no enzyme is linked to this step in the database
3. UDP-4-dehydro-β-L-rhamnose + NADPH + H+ => UDP-β-L-rhamnose + NADP+ (EC 1.1.1; RXN-10740)
   no enzyme is linked to this step in the database

Genes (10): Zm00040ab013470, Zm00040ab066720, Zm00040ab221340, Zm00040ab224330, Zm00040ab302790, Zm00040ab356770, Zm00040ab399900, Zm00040ab399930, Zm00040ab408450, Zm00040ab422640
